Riboflavin biosynthesis in Sulfurisoma sediminicola

Class: Cofactor biosynthesis. Proteins placed by automatic annotation (unreviewed entries).

Sub-pathway: 2-hydroxy-3-oxobutyl phosphate from D-ribulose 5-phosphate
Step 1 of 1: 3,4-dihydroxy-2-butanone-4-phosphate synthase (EC 4.1.99.12). Genes: ribB (DFR35_0646, A0A497XJH0)
  D-ribulose 5-phosphate = (2S)-2-hydroxy-3-oxobutyl phosphate + formate + H(+) [RHEA:18457]

Sub-pathway: 5-amino-6-(D-ribitylamino)uracil from GTP
Step 2 of 4: diaminohydroxyphosphoribosylaminopyrimidine deaminase (EC 3.5.4.26); 5-amino-6-(5-phosphoribosylamino)uracil reductase (EC 1.1.1.193). Genes: DFR35_0364 (A0A497XIY2)
  2,5-diamino-6-hydroxy-4-(5-phosphoribosylamino)-pyrimidine + H2O + H(+) = 5-amino-6-(5-phospho-D-ribosylamino)uracil + NH4(+) [RHEA:21868]
  5-amino-6-(5-phospho-D-ribitylamino)uracil + NADP(+) = 5-amino-6-(5-phospho-D-ribosylamino)uracil + NADPH + H(+) [RHEA:17845]

Sub-pathway: riboflavin from 2-hydroxy-3-oxobutyl phosphate and 5-amino-6-(D-ribitylamino)uracil
Step 1 of 2: 6,7-dimethyl-8-ribityllumazine synthase (EC 2.5.1.78). Genes: ribH (DFR35_0647, A0A497XJI9)
  (2S)-2-hydroxy-3-oxobutyl phosphate + 5-amino-6-(D-ribitylamino)uracil = 6,7-dimethyl-8-(1-D-ribityl)lumazine + phosphate + 2 H2O + H(+) [RHEA:26152]
